Methionine Metabolism in Ammonifex degensii KC4
Subsystem of EMBL GEMs Ammonifex degensii KC4, a genome-scale metabolic model of Ammonifex degensii KC4. It holds 4 reactions and 4 genes.
The model file names no subsystems; reactions are grouped by the subsystem or pathway that their identifiers have in BiGG, VMH, KEGG or MetaCyc, so a group may be only a fragment of its pathway.

1. Adenosylhomocysteinase, EC 3.3.1.1
   S-Adenosyl-L-homocysteine + H2O <-> Adenosine + L-Homocysteine  (cytosol)
   Genes: WP_015738977.1

2. Methionine synthase, EC 2.1.1.13
   5-Methyltetrahydrofolate + L-Homocysteine -> H+ + L-Methionine + 5,6,7,8-Tetrahydrofolate  (cytosol)
   Genes: WP_015738380.1 or WP_015739120.1

3. Methionine adenosyltransferase, EC 2.5.1.6
   ATP + H2O + L-Methionine -> S-Adenosyl-L-methionine + Phosphate + Diphosphate  (cytosol)
   Genes: WP_015739075.1

4. Cytosine 5 methyltransferase, EC 2.1.1.37
   S-Adenosyl-L-methionine + Cytosine <-> S-Adenosyl-L-homocysteine + H+ + 5-Methylcytosine  (cytosol)